Organism: Botryotinia convoluta. Proteins placed by automatic annotation (unreviewed entries).

Other members. Genes: BCON_0105g00100 (A0A4Z1I6U7)

Pathway: N-glycan degradation (glycan metabolism) in Botryotinia convoluta.
